Protoporphyrin-IX biosynthesis in Citrobacter rodentium ICC168

Class: Porphyrin-containing compound metabolism. Proteins placed by automatic annotation (unreviewed entries).

Sub-pathway: 5-aminolevulinate from L-glutamyl-tRNA(Glu)
Step 1 of 2: glutamyl-tRNA reductase (EC 1.2.1.70). Genes: hemA (ROD_18031, D2TLY1)
  (S)-4-amino-5-oxopentanoate + tRNA(Glu) + NADP(+) = L-glutamyl-tRNA(Glu) + NADPH + H(+) [RHEA:12344]
Step 2 of 2: glutamate-1-semialdehyde 2,1-aminomutase (EC 5.4.3.8). Genes: hemL (ROD_01581, D2TI42)
  (S)-4-amino-5-oxopentanoate = 5-aminolevulinate [RHEA:14265]

Sub-pathway: coproporphyrinogen-III from 5-aminolevulinate
Step 1 of 4: porphobilinogen synthase (EC 4.2.1.24). Genes: hemB (ROD_04141, D2TKV5)
  2 5-aminolevulinate = porphobilinogen + 2 H2O + H(+) [RHEA:24064]
Step 2 of 4: hydroxymethylbilane synthase (EC 2.5.1.61). Genes: hemC (ROD_39461, D2TV25)
  4 porphobilinogen + H2O = hydroxymethylbilane + 4 NH4(+) [RHEA:13185]
Step 3 of 4: uroporphyrinogen-III synthase (EC 4.2.1.75). Genes: hemD (ROD_39471, D2TV26)
  hydroxymethylbilane = uroporphyrinogen III + H2O [RHEA:18965]
Step 4 of 4: uroporphyrinogen decarboxylase (EC 4.1.1.37). Genes: hemE (ROD_37551, D2TTG1)
  uroporphyrinogen III + 4 H(+) = coproporphyrinogen III + 4 CO2 [RHEA:19865]

Sub-pathway: protoporphyrinogen-IX from coproporphyrinogen-III (AdoMet route)
Step 1 of 1: coproporphyrinogen dehydrogenase (EC 1.3.98.3). Genes: hemN (ROD_38941, D2TUX4)
  coproporphyrinogen III + 2 S-adenosyl-L-methionine = protoporphyrinogen IX + 2 5'-deoxyadenosine + 2 L-methionine + 2 CO2 [RHEA:15425]

Sub-pathway: protoporphyrinogen-IX from coproporphyrinogen-III (O2 route)
Step 1 of 1: coproporphyrinogen oxidase (EC 1.3.3.3). Genes: hemF (ROD_23931, D2TT80)
  coproporphyrinogen III + O2 + 2 H(+) = protoporphyrinogen IX + 2 CO2 + 2 H2O [RHEA:18257]

Sub-pathway: protoporphyrin-IX from protoporphyrinogen-IX
Step 1 of 1: protoporphyrinogen IX dehydrogenase (quinone) (EC 1.3.5.3). Genes: hemG (ROD_39051, D2TUY5)
  protoporphyrinogen IX + 3 a menaquinone = protoporphyrin IX + 3 a menaquinol [RHEA:27409]
  protoporphyrinogen IX + 3 a quinone = protoporphyrin IX + 3 a quinol [RHEA:65032]
  protoporphyrinogen IX + 3 a ubiquinone = protoporphyrin IX + 3 a ubiquinol [RHEA:63936]
